A KEGG organism pathway
Organism: Ignicoccus hospitalis (Prokaryotes > Archaea > Thermoproteota > Ignicoccus)
The steps and any description are KEGG's general ones. This genome's genes are matched to them by orthology.

Genes:
- Igni_0651: DNA-directed RNA polymerase, subunit B' [K13798; EC 2.7.7.6]
- Igni_0243: DNA-directed RNA polymerase, subunit A' [K03041; EC 2.7.7.6]
- Igni_0244: DNA-directed RNA polymerase, subunit A [K03042; EC 2.7.7.6]
- Igni_0183: DNA-directed RNA polymerase, subunit D [K03047; EC 2.7.7.6]
- Igni_0575: DNA-directed RNA polymerase, subunit L [K03056; EC 2.7.7.6]
- Igni_0084: DNA-directed RNA polymerase, subunit E' [K03049; EC 2.7.7.6]
- Igni_0988: hypothetical protein [K03051; EC 2.7.7.6]
- Igni_1165: hypothetical protein [K03052; EC 2.7.7.6]
- Igni_0652: DNA-directed RNA polymerase, subunit H [K03053; EC 2.7.7.6]
- Igni_0151: DNA-directed RNA polymerase, subunit K [K03055; EC 2.7.7.6]
- Igni_0187: DNA-directed RNA polymerase, subunit N [K03058; EC 2.7.7.6]
- Igni_1282: RNA polymerase Rbp10 [K03059; EC 2.7.7.6]

The pathway described above: RNA polymerase - Ignicoccus hospitalis
KEGG pathway iho03020
Class: Genetic Information Processing > Transcription
